Thiamine diphosphate biosynthesis in Helicobacter bizzozeronii CIII-1

Class: Cofactor biosynthesis. Proteins placed by automatic annotation (unreviewed entries).

Sub-pathway: thiamine phosphate from 4-amino-2-methyl-5-diphosphomethylpyrimidine and 4-methyl-5-(2-phosphoethyl)-thiazole
Step 1 of 1: thiamine phosphate synthase (EC 2.5.1.3). Genes: thiE (HBZC1_06850, F8KSA6)
  2-[(2R,5Z)-2-carboxy-4-methylthiazol-5(2H)-ylidene]ethyl phosphate + 4-amino-2-methyl-5-(diphosphooxymethyl)pyrimidine + 2 H(+) = thiamine phosphate + CO2 + diphosphate [RHEA:47844]
  4-methyl-5-(2-phosphooxyethyl)-thiazole + 4-amino-2-methyl-5-(diphosphooxymethyl)pyrimidine + H(+) = thiamine phosphate + diphosphate [RHEA:22328]
  2-(2-carboxy-4-methylthiazol-5-yl)ethyl phosphate + 4-amino-2-methyl-5-(diphosphooxymethyl)pyrimidine + 2 H(+) = thiamine phosphate + CO2 + diphosphate [RHEA:47848]

Sub-pathway: thiamine diphosphate from thiamine phosphate
Step 1 of 1: thiamine-phosphate kinase (EC 2.7.4.16). Genes: thiL (HBZC1_11630, F8KQ95)
  thiamine phosphate + ATP = thiamine diphosphate + ADP [RHEA:15913]

Not placed at a step:
Member: phosphomethylpyrimidine synthase (EC 4.1.99.17). Genes: thiC (HBZC1_03280, F8KRD7)
  5-amino-1-(5-phospho-beta-D-ribosyl)imidazole + S-adenosyl-L-methionine = 4-amino-2-methyl-5-(phosphooxymethyl)pyrimidine + CO + 5'-deoxyadenosine + formate + L-methionine + 3 H(+) [RHEA:24840]
Member: thiazole synthase (EC 2.8.1.10). Genes: thiG (HBZC1_11150, F8KTE9)
  [ThiS sulfur-carrier protein]-C-terminal-Gly-aminoethanethioate + 2-iminoacetate + 1-deoxy-D-xylulose 5-phosphate = [ThiS sulfur-carrier protein]-C-terminal Gly-Gly + 2-[(2R,5Z)-2-carboxy-4-methylthiazol-5(2H)-ylidene]ethyl phosphate + 2 H2O + H(+) [RHEA:26297]
